Organism: Isosphaera pallida ATCC 43644. Proteins placed by automatic annotation (unreviewed entries).

Sub-pathway: (S)-malate from fumarate
Step 1 of 1: fumarate hydratase (EC 4.2.1.2). Genes: fumC (Isop_2606, E8QZ34)
  (S)-malate = fumarate + H2O [RHEA:12460]

Sub-pathway: isocitrate from oxaloacetate
Step 1 of 2: citrate synthase (unknown stereospecificity) (EC 2.3.3.16); citrate (Si)-synthase (EC 2.3.3.1). Genes: Isop_1924 (E8R2K4)
  oxaloacetate + acetyl-CoA + H2O = citrate + CoA + H(+) [RHEA:16845]
Step 2 of 2: aconitate hydratase (EC 4.2.1.3). Genes: Isop_0840 (E8R2E5)
  citrate = D-threo-isocitrate [RHEA:10336]

Sub-pathway: succinate from succinyl-CoA (ligase route)
Step 1 of 1: succinate--CoA ligase (ADP-forming) (EC 6.2.1.5); succinate--CoA ligase (GDP-forming) (EC 6.2.1.4). Genes: sucD (Isop_1683, E8R0E0), sucC (Isop_1684, E8R0E1)
  succinate + ATP + CoA = succinyl-CoA + ADP + phosphate [RHEA:17661]
  GTP + succinate + CoA = succinyl-CoA + GDP + phosphate [RHEA:22120]

Pathway: tricarboxylic acid cycle (carbohydrate metabolism) in Isosphaera pallida ATCC 43644.
